L-leucine degradation in Mixia osmundae IAM 14324

Class: Amino-acid degradation. Proteins placed by automatic annotation (unreviewed entries).

Sub-pathway: (S)-3-hydroxy-3-methylglutaryl-CoA from 3-isovaleryl-CoA
Step 2 of 3: methylcrotonoyl-CoA carboxylase (EC 6.4.1.4). Genes: Mo03477 (E5Q_03477, G7E1U5)
  3-methylbut-2-enoyl-CoA + hydrogencarbonate + ATP = 3-methyl-(2E)-glutaconyl-CoA + ADP + phosphate + H(+) [RHEA:13589]
